Organism: Hebeloma cylindrosporum. Proteins placed by automatic annotation (unreviewed entries).

Sub-pathway: D-glucuronate from myo-inositol
Step 1 of 1: inositol oxygenase (EC 1.13.99.1). Genes: M413DRAFT_449634 (A0A0C2XCS2)
  myo-inositol + O2 = D-glucuronate + H2O + H(+) [RHEA:23696]

Pathway: myo-inositol degradation into D-glucuronate (polyol metabolism) in Hebeloma cylindrosporum.
